Organism: Hordeum vulgare
Source: MapMan bin assignment (PLAZA 5.0)

Genes assigned to this bin (2):
- Horvu_MOREX_5H01G169400
- Horvu_MOREX_1H01G321400

MapMan bin: Protein biosynthesis > aminoacyl-tRNA synthetase activities > phenylalanine-tRNA ligase heterodimer > subunit beta
Identifier: 17.2.16.2
Parent bin: Protein biosynthesis > aminoacyl-tRNA synthetase activities > phenylalanine-tRNA ligase heterodimer
